Organism: Microvirga mediterraneensis. Proteins placed by automatic annotation (unreviewed entries).

Other members. Genes: acpP (H0S73_10935, A0A838BNJ2)

Pathway: KDO(2)-lipid A biosynthesis (glycolipid biosynthesis) in Microvirga mediterraneensis.
